Pathway: Flagellar assembly - Mangrovimonas sp. YM274
KEGG pathway mang02040
Organism: Mangrovimonas sp. YM274 (Prokaryotes > Bacteria > Bacteroidota > Mangrovimonas)
Genes are placed on KEGG's reference pathway by orthology. The organism may not use every step.
Class: Cellular Processes > Cell motility

[Genes]
* RBH95_02600: OmpA family protein [K02557]
* RBH95_07655: OmpA family protein [K02557]
* RBH95_09175: OmpA family protein [K02557]
* RBH95_14925: sigma-70 family RNA polymerase sigma factor [K03086]
* rpoN (RBH95_15955): RNA polymerase factor sigma-54 [K03092]
